Organism: Salinicoccus kekensis. Proteins placed by automatic annotation (unreviewed entries).

Sub-pathway: IMP from hypoxanthine
Step 1 of 1: hypoxanthine phosphoribosyltransferase (EC 2.4.2.8). Genes: SAMN05878391_1917 (A0A285UN15)
  IMP + diphosphate = hypoxanthine + 5-phospho-alpha-D-ribose 1-diphosphate [RHEA:17973]
  GMP + diphosphate = guanine + 5-phospho-alpha-D-ribose 1-diphosphate [RHEA:25424]

Pathway: IMP biosynthesis via salvage pathway (purine metabolism) in Salinicoccus kekensis.
